A KEGG organism pathway
Organism: Citrobacter pasteurii (Prokaryotes > Bacteria > Enterobacteria > Citrobacter)
The steps and any description are KEGG's general ones. This genome's genes are matched to them by orthology.

[Reaction sequence 1]
1. beta-D-Glucose 6-phosphate => D-Glucono-1,5-lactone 6-phosphate. beta-D-Glucose 6-phosphate + NADP+ <=> D-Glucono-1,5-lactone 6-phosphate + NADPH + H+ (R02736, EC 1.1.1.363, 1.1.1.49). Catalysed by glucose-6-phosphate 1-dehydrogenase: zwf (CUC49_09785). Alternatively: beta-D-Glucose 6-phosphate + NAD+ <=> D-Glucono-1,5-lactone 6-phosphate + NADH + H+ (R10907, EC 1.1.1.363). Catalysed by glucose-6-phosphate 1-dehydrogenase: zwf.
2. D-Glucono-1,5-lactone 6-phosphate => 6-Phospho-D-gluconate. D-Glucono-1,5-lactone 6-phosphate + H2O <=> 6-Phospho-D-gluconate (R02035, EC 3.1.1.31). Catalysed by 6-phosphogluconolactonase: CUC49_03610.
3. 6-Phospho-D-gluconate => D-Ribulose 5-phosphate. 6-Phospho-D-gluconate + NADP+ <=> D-Ribulose 5-phosphate + CO2 + NADPH + H+ (R01528, EC 1.1.1.44). Catalysed by 6-phosphogluconate dehydrogenase: CUC49_05215. Alternatively: 6-Phospho-D-gluconate + NAD+ <=> D-Ribulose 5-phosphate + CO2 + NADH + H+ (R10221, EC 1.1.1.343). Catalysed by 6-phosphogluconate dehydrogenase: CUC49_05215.
4. D-Ribulose 5-phosphate <=> D-Xylulose 5-phosphate (R01529, EC 5.1.3.1). Catalysed by ribulose-phosphate 3-epimerase: CUC49_17470.
5. From the product of step 3: D-Ribulose 5-phosphate <=> D-Ribose 5-phosphate. D-Ribose 5-phosphate <=> D-Ribulose 5-phosphate (R01056, EC 5.3.1.6). Catalysed by ribose 5-phosphate isomerase A: CUC49_14965.
6. D-Ribose 5-phosphate + D-Xylulose 5-phosphate <=> Sedoheptulose 7-phosphate + D-Glyceraldehyde 3-phosphate. Sedoheptulose 7-phosphate + D-Glyceraldehyde 3-phosphate <=> D-Ribose 5-phosphate + D-Xylulose 5-phosphate (R01641, EC 2.2.1.1). Catalysed by transketolase: CUC49_02665, CUC49_02670, tkt (CUC49_12640), tkt (CUC49_15065).
7. Sedoheptulose 7-phosphate + D-Glyceraldehyde 3-phosphate <=> D-Erythrose 4-phosphate + D-Fructose 6-phosphate (R08575, EC 2.2.1.2). Catalysed by transaldolase: tal (CUC49_00035).
8. D-Erythrose 4-phosphate + D-Xylulose 5-phosphate <=> D-Fructose 6-phosphate + D-Glyceraldehyde 3-phosphate. D-Fructose 6-phosphate + D-Glyceraldehyde 3-phosphate <=> D-Erythrose 4-phosphate + D-Xylulose 5-phosphate (R01067, EC 2.2.1.1). Catalysed by transketolase: CUC49_02665, CUC49_02670, tkt.
9. D-Fructose 6-phosphate <=> alpha-D-Glucose 6-phosphate. alpha-D-Glucose 6-phosphate <=> D-Fructose 6-phosphate (R13199, EC 5.3.1.9). Catalysed by glucose-6-phosphate isomerase: CUC49_20855.
10. alpha-D-Glucose 6-phosphate <=> beta-D-Glucose 6-phosphate (R02739, EC 5.3.1.9). Catalysed by glucose-6-phosphate isomerase: CUC49_20855.

[Reaction sequence 2]
1. beta-D-Glucose 6-phosphate => D-Glucono-1,5-lactone 6-phosphate. Reaction R02736 (zwf), as in step 1 of reaction sequence 1.
2. D-Glucono-1,5-lactone 6-phosphate => 6-Phospho-D-gluconate. Reaction R02035 (CUC49_03610), as in step 2 of reaction sequence 1.
3. 6-Phospho-D-gluconate => 2-Dehydro-3-deoxy-6-phospho-D-gluconate. 6-Phospho-D-gluconate <=> 2-Dehydro-3-deoxy-6-phospho-D-gluconate + H2O (R02036, EC 4.2.1.12). Catalysed by phosphogluconate dehydratase: edd (CUC49_09780).
4. 2-Dehydro-3-deoxy-6-phospho-D-gluconate <=> D-Glyceraldehyde 3-phosphate + Pyruvate (R05605, EC 4.1.2.14). Catalysed by 2-dehydro-3-deoxyphosphogluconate aldolase / (4S)-4-hydroxy-2-oxoglutarate aldolase: CUC49_09775; 2-dehydro-3-deoxy-phosphogluconate aldolase: CUC49_18950.

[Reaction sequence 3 (genes listed for only part of it)]
1. D-Ribulose 5-phosphate + Formaldehyde <=> D-arabino-Hex-3-ulose 6-phosphate. Reaction R05338. No gene is listed for this step.
2. D-arabino-Hex-3-ulose 6-phosphate <=> D-Fructose 6-phosphate. Reaction R05339. No gene is listed for this step.
3. D-Fructose 6-phosphate => D-Fructose 1,6-bisphosphate. ATP + D-Fructose 6-phosphate <=> ADP + D-Fructose 1,6-bisphosphate (R00756, EC 2.7.1.11). Catalysed by 6-phosphofructokinase 1: pfkA (CUC49_20185); 6-phosphofructokinase 2: CUC49_06430.
4. D-Fructose 1,6-bisphosphate <=> D-Glyceraldehyde 3-phosphate. D-Fructose 1,6-bisphosphate <=> Glycerone phosphate + D-Glyceraldehyde 3-phosphate (R01068, EC 4.1.2.13). Catalysed by fructose-bisphosphate aldolase, class II: CUC49_15020, CUC49_18835, CUC49_18840, CUC49_21170; fructose-bisphosphate aldolase, class I: CUC49_11035.

[Further reactions]
D-Ribose 5-phosphate <=> 5-Phospho-alpha-D-ribose 1-diphosphate. ATP + D-Ribose 5-phosphate <=> AMP + 5-Phospho-alpha-D-ribose 1-diphosphate (R01049, EC 2.7.6.1). Catalysed by ribose-phosphate pyrophosphokinase: CUC49_09200.
2-Dehydro-3-deoxy-D-gluconate => 2-Dehydro-3-deoxy-6-phospho-D-gluconate. ATP + 2-Dehydro-3-deoxy-D-gluconate <=> ADP + 2-Dehydro-3-deoxy-6-phospho-D-gluconate (R01541, EC 2.7.1.45). Catalysed by 2-dehydro-3-deoxygluconokinase: CUC49_18180, CUC49_18330.
D-Fructose 1,6-bisphosphate => D-Fructose 6-phosphate. D-Fructose 1,6-bisphosphate + H2O <=> D-Fructose 6-phosphate + Orthophosphate (R00762, EC 3.1.3.11). Catalysed by fructose-1,6-bisphosphatase II: glpX (CUC49_20230); fructose-1,6-bisphosphatase I: CUC49_22005.
alpha-D-Glucose 6-phosphate <=> beta-D-Fructose 6-phosphate (R02740, EC 5.3.1.9). Catalysed by glucose-6-phosphate isomerase: CUC49_20855.
D-Gluconic acid => 6-Phospho-D-gluconate. ATP + D-Gluconic acid <=> ADP + 6-Phospho-D-gluconate (R01737, EC 2.7.1.12). Catalysed by gluconokinase: CUC49_17710, idnK (CUC49_22270).
D-Gluconic acid <=> 2-Keto-D-gluconic acid. D-Gluconic acid + NADP+ <=> 2-Keto-D-gluconic acid + NADPH + H+ (R01739, EC 1.1.1.215). Catalysed by glyoxylate/hydroxypyruvate/2-ketogluconate reductase: CUC49_18340.
D-Ribose <=> D-Ribose 5-phosphate. ATP + D-Ribose <=> ADP + D-Ribose 5-phosphate (R01051, EC 2.7.1.15). Catalysed by ribokinase: CUC49_12315, CUC49_19385.
alpha-D-Ribose 1-phosphate <=> D-Ribose 5-phosphate (R01057, EC 5.4.2.2, 5.4.2.7). Catalysed by phosphoglucomutase: CUC49_03200; phosphopentomutase: deoB (CUC49_22835).
2-Deoxy-D-ribose 1-phosphate <=> 2-Deoxy-D-ribose 5-phosphate (R02749, EC 5.4.2.7). Catalysed by phosphopentomutase: deoB.
2-Deoxy-D-ribose 5-phosphate <=> D-Glyceraldehyde 3-phosphate. 2-Deoxy-D-ribose 5-phosphate <=> D-Glyceraldehyde 3-phosphate + Acetaldehyde (R01066, EC 4.1.2.4). Catalysed by deoxyribose-phosphate aldolase: CUC49_22825.
Deoxyribose <=> 2-Deoxy-D-ribose 5-phosphate. 2-Deoxy-D-ribose 5-phosphate + ADP <=> Deoxyribose + ATP (R02750, EC 2.7.1.15). Catalysed by ribokinase: CUC49_12315, CUC49_19385.
D-Ribose 1,5-bisphosphate => 5-Phospho-alpha-D-ribose 1-diphosphate. D-Ribose 1,5-bisphosphate + ATP <=> 5-Phospho-alpha-D-ribose 1-diphosphate + ADP (R06836, EC 2.7.4.23). Catalysed by ribose 1,5-bisphosphokinase: CUC49_21255.
2-Amino-2-deoxy-D-gluconate => D-Glucosaminate-6-phosphate. 2-Amino-2-deoxy-D-gluconate + Protein N(pi)-phospho-L-histidine <=> D-Glucosaminate-6-phosphate + Protein histidine (R10407, EC 2.7.1.203). Catalysed by D-glucosaminate PTS system EIIA component: CUC49_18975; D-glucosaminate PTS system EIIB component: CUC49_18970; D-glucosaminate PTS system EIIC component: CUC49_18965; D-glucosaminate PTS system EIID component: CUC49_18960.
D-Glucosaminate-6-phosphate => 2-Dehydro-3-deoxy-6-phospho-D-gluconate. D-Glucosaminate-6-phosphate <=> 2-Dehydro-3-deoxy-6-phospho-D-gluconate + Ammonia (R10408, EC 4.3.1.29). Catalysed by D-glucosaminate-6-phosphate ammonia-lyase: CUC49_18955.

The pathway described above: Pentose phosphate pathway - Citrobacter pasteurii
KEGG pathway cpar00030
Class: Metabolism > Carbohydrate metabolism

[Modules complete in this genome]
Glucuronate degradation, glucuronate => pyruvate + glyceraldehyde-3P (M00061)
Pentose phosphate pathway (Pentose phosphate cycle) (M00004)
PRPP biosynthesis, ribose-5P => PRPP (M00005)
Pentose phosphate pathway, oxidative phase, glucose-6P => ribulose-5P (M00006)
Pentose phosphate pathway, non-oxidative phase, fructose-6P => ribose-5P (M00007)
Entner-Doudoroff pathway, glucose-6P => glyceraldehyde-3P + pyruvate (M00008)
Galacturonate degradation, bacteria, galacturonate => pyruvate + glyceraldehyde-3P (M00631)
